Isomerases: racemases and epimerases (EC 5.1) in the metabolic network bigg_iLJ478 of Thermotoga maritima (strain ATCC 43589 / DSM 3109 / JCM 10099 / NBRC 100826 / MSB8)

- Glutamate racemase (GLUR): D-glutamate <=> L-glutamate [cytoplasm]. EC 5.1.1.3
- L-ribulose-phosphate 4-epimerase (RBP4E): D-xylulose 5-phosphate <=> L-ribulose 5-phosphate [cytoplasm]. Genes: TM_0283. EC 5.1.3.4
- Ribulose 5-phosphate 3-epimerase (RPE): D-ribulose 5-phosphate <=> D-xylulose 5-phosphate [cytoplasm]. Genes: TM_1718. EC 5.1.3.1
- Aldose 1-epimerase (glucose) (GALM1): beta-D-glucose => D-glucose [cytoplasm]. Genes: TM_0282. EC 5.1.3.3
- Aldose 1-epimerase (GalMr): alpha-D-glucose <=> beta-D-glucose [cytoplasm]. Genes: TM_0282. EC 5.1.3.3
- UDPglucose 4-epimerase (UDPG4E): UDP-alpha-D-galactose <=> UDP-alpha-D-glucose [cytoplasm]. Genes: TM_0509. EC 5.1.3.2
- Aldose 1-epimerase (galactose) (GALM2): beta-D-galactose => alpha-D-galactose [cytoplasm]. Genes: TM_0282. EC 5.1.3.3
- Alanine racemase (ALAR): D-alanine <=> L-alanine [cytoplasm]. EC 5.1.1.1
- Diaminopimelate epimerase (DAPE): meso-2,6-diaminopimelate <=> (2S,6S)-2,6-diaminopimelate [cytoplasm]. Genes: TM_1522. EC 5.1.1.7
